One subsystem of AGORA2 Bacteroides cellulosilyticus ERR1022414, a genome-scale metabolic model of Bacteroides cellulosilyticus ERR1022414, version 2.01: 322 reactions (part 1 of 2).

reaction | equation | compartment | EC | gene rule | PMID
1,2-Diacyl-sn-glycerol (dioctadecanoyl, n-C18:0) diffusion extracellular to periplasm | 1,2-Diacyl-sn-glycerol (dioctadecanoyl, n-C18:0) [extracellular space] <=> 1,2-Diacyl-sn-glycerol (dioctadecanoyl, n-C18:0) [periplasm] | several | - | - | -
1,2 diacylglycerol transport (extracellular to cytoplasm, n-C18:0), periplasmatic | 1,2-Diacyl-sn-glycerol (dioctadecanoyl, n-C18:0) [periplasm] => 1,2-Diacyl-sn-glycerol (dioctadecanoyl, n-C18:0) [cytosol] | several | - | - | -
(S)-propane-1,2-diol diffusion extracellular to periplasm | (S)-propane-1,2-diol [extracellular space] <=> (S)-propane-1,2-diol [periplasm] | several | - | - | -
S-Propane-1,2-diol facilitated transport, periplasmatic | (S)-propane-1,2-diol [periplasm] <=> (S)-propane-1,2-diol [cytosol] | several | - | - | -
meso-2,6-Diaminoheptanedioate diffusion extracellular to periplasm | meso-2,6-Diaminoheptanedioate [extracellular space] <=> meso-2,6-Diaminoheptanedioate [periplasm] | several | - | - | -
meso-2,6-Diaminoheptanedioate transport via proton symport, reversible, periplasmatic | meso-2,6-Diaminoheptanedioate [periplasm] + proton [periplasm] <=> meso-2,6-Diaminoheptanedioate [cytosol] + proton [cytosol] | several | - | - | -
4-Aminobenzoate diffusion extracellular to periplasm | 4-Aminobenzoate [extracellular space] <=> 4-Aminobenzoate [periplasm] | several | - | - | -
4-aminobenzoic acid transport via proton symport, periplasmatic | 4-Aminobenzoate [periplasm] + proton [periplasm] => 4-Aminobenzoate [cytosol] + proton [cytosol] | several | - | - | -
Dimer GalNAc-GlcA diffusion extracellular to periplasm | Dimer GalNAc-GlcA [extracellular space] <=> Dimer GalNAc-GlcA [periplasm] | several | - | - | -
Dimer GalNAc-IdoA2S diffusion extracellular to periplasm | Dimer GalNAc-IdoA2S [extracellular space] <=> Dimer GalNAc-IdoA2S [periplasm] | several | - | - | -
Dimer GalNAc-IdoA diffusion extracellular to periplasm | Dimer GalNAc-IdoA [extracellular space] <=> Dimer GalNAc-IdoA [periplasm] | several | - | - | -
N-acetyl-D-galactosamine diffusion extracellular to periplasm | N-acetyl-D-galactosamine [extracellular space] <=> N-acetyl-D-galactosamine [periplasm] | several | - | - | -
N-acetylgalactosamine reversible transport via proton symport, periplasmatic | N-acetyl-D-galactosamine [periplasm] + proton [periplasm] <=> N-acetyl-D-galactosamine [cytosol] + proton [cytosol] | several | - | - | -
N-acetyl-D-glucosamine diffusion extracellular to periplasm | N-acetyl-D-glucosamine [extracellular space] <=> N-acetyl-D-glucosamine [periplasm] | several | - | - | -
acgam[c] transport via proton symport, periplasmatic | N-acetyl-D-glucosamine [periplasm] + proton [periplasm] <=> N-acetyl-D-glucosamine [cytosol] + proton [cytosol] | several | - | - | -
acetate diffusion extracellular to periplasm | Acetate [extracellular space] <=> Acetate [periplasm] | several | - | - | -
acetate transporter, periplasmatic | Acetate [periplasm] <=> Acetate [cytosol] | several | - | - | -
Adenine diffusion extracellular to periplasm | Adenine [extracellular space] <=> Adenine [periplasm] | several | - | - | -
adenine transport in via proton symport, periplasmatic | Adenine [periplasm] + proton [periplasm] => Adenine [cytosol] + proton [cytosol] | several | - | - | -
Adenosine diffusion extracellular to periplasm | Adenosine [extracellular space] <=> Adenosine [periplasm] | several | - | - | -
Adenosine Transport Cnt3, periplasmatic | Adenosine [periplasm] + proton [periplasm] <=> Adenosine [cytosol] + proton [cytosol] | several | - | - | -
Adenosylcobalamin diffusion extracellular to periplasm | Adenosylcobalamin [extracellular space] <=> Adenosylcobalamin [periplasm] | several | - | - | -
Adenosylcobalamin transport via ABC system, periplasmatic | Adenosylcobalamin [periplasm] + ATP [cytosol] + Water [cytosol] => Adenosylcobalamin [cytosol] + ADP [cytosol] + proton [cytosol] + hydrogenphosphate [cytosol] | several | - | - | -
L-alanine diffusion extracellular to periplasm | L-alanine [extracellular space] <=> L-alanine [periplasm] | several | - | - | -
L-Alanine Reversible Transport via Proton Symport, periplasmatic | L-alanine [periplasm] + proton [periplasm] <=> L-alanine [cytosol] + proton [cytosol] | several | - | - | -
Amylopectin, 900 repeat units diffusion extracellular to periplasm | Amylopectin, 900 repeat units [extracellular space] <=> Amylopectin, 900 repeat units [periplasm] | several | - | - | -
amylose (n=300 repeat units, alpha-1,4-glc) diffusion extracellular to periplasm | amylose (n=300 repeat units, alpha-1,4-glc) [extracellular space] <=> amylose (n=300 repeat units, alpha-1,4-glc) [periplasm] | several | - | - | -
Arabinan, polymer of 1,5-a-L-linked arabinofuranose units substituted by 1,3 or 1,2 linked branches, MW ~ 15000 Da (REF: www.meg... <Preview truncated at 128 characters> | Arabinan [extracellular space] <=> Arabinan [periplasm] | several | - | - | -
Larch arabinogalactan, gal/ara 6:1, small amount of glcur, MW ~ 116000 diffusion extracellular to periplasm | Larch arabinogalactan [extracellular space] <=> Larch arabinogalactan [periplasm] | several | - | - | -
Arabinoxylan, 30 xyl_D, 18 arab_L, 3 gal, 3 glc_D diffusion extracellular to periplasm | Arabinoxylan [extracellular space] <=> Arabinoxylan [periplasm] | several | - | - | -
Arabinotriose diffusion extracellular to periplasm | Arabinotriose [extracellular space] <=> Arabinotriose [periplasm] | several | - | - | -
L-arabinose diffusion extracellular to periplasm | L-arabinose [extracellular space] <=> L-arabinose [periplasm] | several | - | - | -
L-arabinose transport via ABC system, periplasmatic | L-arabinose [periplasm] + ATP [cytosol] + Water [cytosol] => ADP [cytosol] + L-arabinose [cytosol] + proton [cytosol] + hydrogenphosphate [cytosol] | several | 3.6.3.17 | - | -
L-arginine diffusion extracellular to periplasm | L-arginine [extracellular space] <=> L-arginine [periplasm] | several | - | - | -
L arginine transport in via proton symport, periplasmatic | L-arginine [periplasm] + proton [periplasm] => L-arginine [cytosol] + proton [cytosol] | several | - | - | -
L-asparagine diffusion extracellular to periplasm | L-asparagine [extracellular space] <=> L-asparagine [periplasm] | several | - | - | -
L-asparagine reversible transport via proton symport, periplasmatic | L-asparagine [periplasm] + proton [periplasm] <=> L-asparagine [cytosol] + proton [cytosol] | several | - | - | -
L-aspartate diffusion extracellular to periplasm | L-aspartate [extracellular space] <=> L-aspartate [periplasm] | several | - | - | -
L-aspartate reversible transport via proton symport, periplasmatic | L-aspartate [periplasm] + proton [periplasm] <=> L-aspartate [cytosol] + proton [cytosol] | several | - | - | -
beta-glucans diffusion extracellular to periplasm | beta-glucans [extracellular space] <=> beta-glucans [periplasm] | several | - | - | -
Biotin diffusion extracellular to periplasm | Biotin [extracellular space] <=> Biotin [periplasm] | several | - | - | -
Biotin transport via ABC system, periplasmatic | ATP [cytosol] + Biotin [periplasm] + Water [cytosol] => ADP [cytosol] + Biotin [cytosol] + proton [cytosol] + hydrogenphosphate [cytosol] | several | - | - | -
calcium(2+) diffusion extracellular to periplasm | calcium(2+) [extracellular space] <=> calcium(2+) [periplasm] | several | 3.6.3.8 | - | -
citrate-ca2[c]:H+ symporter, periplasmatic | calcium(2+) [periplasm] + Citrate [periplasm] + proton [periplasm] <=> calcium(2+) [cytosol] + Citrate [cytosol] + proton [cytosol] | several | - | - | -
Cob(I)alamin diffusion extracellular to periplasm | Cob(I)alamin [extracellular space] <=> Cob(I)alamin [periplasm] | several | - | - | -
Cob(1)alamin transport via ABC system, periplasmatic | ATP [cytosol] + Cob(I)alamin [periplasm] + Water [cytosol] => ADP [cytosol] + Cob(I)alamin [cytosol] + proton [cytosol] + hydrogenphosphate [cytosol] | several | 3.6.3.33 | - | -
Cob(II)alamin diffusion extracellular to periplasm | Cob(II)alamin [extracellular space] <=> Cob(II)alamin [periplasm] | several | - | - | -
Cob(II)alamin transport via ABC system, periplasmatic | ATP [cytosol] + Cob(II)alamin [periplasm] + Water [cytosol] => ADP [cytosol] + Cob(II)alamin [cytosol] + proton [cytosol] + hydrogenphosphate [cytosol] | several | - | - | -
cadmium transport out via ABC system, periplasmatic | ATP [cytosol] + Cadmium [cytosol] + Water [cytosol] => ADP [cytosol] + Cadmium [periplasm] + proton [cytosol] + hydrogenphosphate [cytosol] | several | - | - | -
cadmium transport out via antiport, reversible, periplasmatic | Cadmium [cytosol] + proton [periplasm] + potassium [periplasm] <=> Cadmium [periplasm] + proton [cytosol] + potassium [cytosol] | several | - | - | -
Cadmium diffusion extracellular to periplasm | Cadmium [extracellular space] <=> Cadmium [periplasm] | several | - | - | -
potassium transport via uniport reversible (facilitated diffusion), periplasmatic | potassium [periplasm] <=> potassium [cytosol] | several | - | - | -
potassium proton antiporter irreversible, periplasmatic | proton [periplasm] + potassium [cytosol] => proton [cytosol] + potassium [periplasm] | several | - | - | -
potassium diffusion extracellular to periplasm | potassium [extracellular space] <=> potassium [periplasm] | several | - | - | -
ZN2t4, periplasmatic | proton [periplasm] + potassium [periplasm] + Zinc [cytosol] <=> proton [cytosol] + potassium [cytosol] + Zinc [periplasm] | several | - | - | -
Zinc diffusion extracellular to periplasm | Zinc [extracellular space] <=> Zinc [periplasm] | several | - | - | -
zinc transport via ABC system, periplasmatic | ATP [cytosol] + Water [cytosol] + Zinc [periplasm] => ADP [cytosol] + proton [cytosol] + hydrogenphosphate [cytosol] + Zinc [cytosol] | several | 3.6.3.5 | - | -
cellobiose diffusion extracellular to periplasm | cellobiose [extracellular space] <=> cellobiose [periplasm] | several | - | - | -
Cellobiose transport via ATP transporter, periplasmatic | ATP [cytosol] + cellobiose [periplasm] + Water [cytosol] => ADP [cytosol] + cellobiose [cytosol] + proton [cytosol] + hydrogenphosphate [cytosol] | several | - | - | -
Cholesterol uptake (extracellular), periplasmatic | cholesterol [periplasm] => cholesterol [cytosol] | several | - | - | -
Citrate diffusion extracellular to periplasm | Citrate [extracellular space] <=> Citrate [periplasm] | several | - | - | -
Chloride diffusion extracellular to periplasm | Chloride [extracellular space] <=> Chloride [periplasm] | several | - | - | -
Major Facilitator(MFS) TCDB:2.A.1.14.6, periplasmatic | Chloride [periplasm] <=> Chloride [cytosol] | several | - | - | -
carbon dioxide diffusion extracellular to periplasm | Carbon dioxide [extracellular space] <=> Carbon dioxide [periplasm] | several | - | - | -
CO2 Transporter via Diffusion, periplasmatic | Carbon dioxide [periplasm] <=> Carbon dioxide [cytosol] | several | - | - | -
Co2+ diffusion extracellular to periplasm | Co2+ [extracellular space] <=> Co2+ [periplasm] | several | - | - | -
Cobalt transport via ABC system, periplasmatic | ATP [cytosol] + Co2+ [periplasm] + Water [cytosol] => ADP [cytosol] + Co2+ [cytosol] + proton [cytosol] + hydrogenphosphate [cytosol] | several | - | - | -
chromate transport out via proton antiport, periplasmatic | chromate [cytosol] + proton [periplasm] <=> chromate [periplasm] + proton [cytosol] | several | - | - | -
chromate diffusion extracellular to periplasm | chromate [extracellular space] <=> chromate [periplasm] | several | - | - | -
Not degradable product CSABCPASE_A/B, Gal4S-Gal-Xyl-L-Ser-protein diffusion extracellular to periplasm | Not degradable product CSABCPASE_A/B, Gal4S-Gal-Xyl-L-Ser-protein [extracellular space] <=> Not degradable product CSABCPASE_A/B, Gal4S-Gal-Xyl-L-Ser-protein [periplasm] | several | - | - | -
Dimer GalNAc4S-GlcA diffusion extracellular to periplasm | Dimer GalNAc4S-GlcA [extracellular space] <=> Dimer GalNAc4S-GlcA [periplasm] | several | - | - | -
chondroitin sulfate A (GalNAc4S-GlcA) proteoglycan diffusion extracellular to periplasm | chondroitin sulfate A (GalNAc4S-GlcA) proteoglycan [extracellular space] <=> chondroitin sulfate A (GalNAc4S-GlcA) proteoglycan [periplasm] | several | - | - | -
Dimer GalNAc4S-IdoA2S diffusion extracellular to periplasm | Dimer GalNAc4S-IdoA2S [extracellular space] <=> Dimer GalNAc4S-IdoA2S [periplasm] | several | - | - | -
chondroitin sulfate B / dermatan sulfate (IdoA2S-GalNAc4S) proteoglycan diffusion extracellular to periplasm | chondroitin sulfate B / dermatan sulfate (IdoA2S-GalNAc4S) proteoglycan [extracellular space] <=> chondroitin sulfate B / dermatan sulfate (IdoA2S-GalNAc4S) proteoglycan [periplasm] | several | - | - | -
Dimer GalNAc6S-GlcA diffusion extracellular to periplasm | Dimer GalNAc6S-GlcA [extracellular space] <=> Dimer GalNAc6S-GlcA [periplasm] | several | - | - | -
Not degradable product CSABCPASE_C, Gal6S-Gal-Xyl-L-Ser-protein diffusion extracellular to periplasm | Not degradable product CSABCPASE_C, Gal6S-Gal-Xyl-L-Ser-protein [extracellular space] <=> Not degradable product CSABCPASE_C, Gal6S-Gal-Xyl-L-Ser-protein [periplasm] | several | - | - | -
chondroitin sulfate C (GalNAc6S-GlcA) proteoglycan diffusion extracellular to periplasm | chondroitin sulfate C (GalNAc6S-GlcA) proteoglycan [extracellular space] <=> chondroitin sulfate C (GalNAc6S-GlcA) proteoglycan [periplasm] | several | - | - | -
Cu2+ diffusion extracellular to periplasm | Cu2+ [extracellular space] <=> Cu2+ [periplasm] | several | - | - | -
Copper transport via ABC system, periplasmatic | ATP [cytosol] + Cu2+ [periplasm] + Water [cytosol] => ADP [cytosol] + Cu2+ [cytosol] + proton [cytosol] + hydrogenphosphate [cytosol] | several | - | - | -
Copper export via ATPase, periplasmatic | ATP [cytosol] + Cu2+ [cytosol] + Water [cytosol] => ADP [cytosol] + Cu2+ [periplasm] + proton [cytosol] + hydrogenphosphate [cytosol] | several | - | - | -
L-cysteine diffusion extracellular to periplasm | L-cysteine [extracellular space] <=> L-cysteine [periplasm] | several | - | - | -
L-cysteine reversible transport via proton symport, periplasmatic | L-cysteine [periplasm] + proton [periplasm] <=> L-cysteine [cytosol] + proton [cytosol] | several | - | - | -
Cytidine diffusion extracellular to periplasm | Cytidine [extracellular space] <=> Cytidine [periplasm] | several | - | - | -
Cytidine Transport in via Proton Symport, Reversible, periplasmatic | Cytidine [periplasm] + proton [periplasm] <=> Cytidine [cytosol] + proton [cytosol] | several | - | - | -
2-deoxyadenosine diffusion extracellular to periplasm | 2-deoxyadenosine [extracellular space] <=> 2-deoxyadenosine [periplasm] | several | - | - | -
deoxyadenosine transport in via proton symport reversible, periplasmatic | 2-deoxyadenosine [periplasm] + proton [periplasm] <=> 2-deoxyadenosine [cytosol] + proton [cytosol] | several | - | - | -
Deoxycytidine diffusion extracellular to periplasm | Deoxycytidine [extracellular space] <=> Deoxycytidine [periplasm] | several | - | - | -
deoxycytidine transport in via proton symport reversible, periplasmatic | Deoxycytidine [periplasm] + proton [periplasm] <=> Deoxycytidine [cytosol] + proton [cytosol] | several | - | - | -
Dextran 40, 1,6-alpha-D-Glucan diffusion extracellular to periplasm | Dextran 40, 1,6-alpha-D-Glucan [extracellular space] <=> Dextran 40, 1,6-alpha-D-Glucan [periplasm] | several | - | - | -
Deoxyguanosine diffusion extracellular to periplasm | Deoxyguanosine [extracellular space] <=> Deoxyguanosine [periplasm] | several | - | - | -
deoxyguanosine transport in via proton symport, periplasmatic | Deoxyguanosine [periplasm] + proton [periplasm] => Deoxyguanosine [cytosol] + proton [cytosol] | several | - | - | -
Deoxyinosine diffusion extracellular to periplasm | Deoxyinosine [extracellular space] <=> Deoxyinosine [periplasm] | several | - | - | -
deoxyinosine transport in via proton symport, periplasmatic | Deoxyinosine [periplasm] + proton [periplasm] => Deoxyinosine [cytosol] + proton [cytosol] | several | - | - | -
Deoxyuridine diffusion extracellular to periplasm | Deoxyuridine [extracellular space] <=> Deoxyuridine [periplasm] | several | - | - | -
deoxyuridine transport in via proton symport, periplasmatic | Deoxyuridine [periplasm] + proton [periplasm] => Deoxyuridine [cytosol] + proton [cytosol] | several | - | - | -
Fe2+ diffusion extracellular to periplasm | Fe2+ [extracellular space] <=> Fe2+ [periplasm] | several | - | - | -
iron (II) transport via ABC system, periplasmatic | ATP [cytosol] + Fe2+ [periplasm] + Water [cytosol] => ADP [cytosol] + Fe2+ [cytosol] + proton [cytosol] + hydrogenphosphate [cytosol] | several | - | - | -
Fe3+ diffusion extracellular to periplasm | Fe3+ [extracellular space] <=> Fe3+ [periplasm] | several | - | - | -
iron (III) transport via ABC system, periplasmatic | ATP [cytosol] + Fe3+ [periplasm] + Water [cytosol] => ADP [cytosol] + Fe3+ [cytosol] + proton [cytosol] + hydrogenphosphate [cytosol] | several | 3.6.3.30 | - | -
Folate diffusion extracellular to periplasm | Folate [extracellular space] <=> Folate [periplasm] | several | - | - | -
Folate transport via ECF transporter, periplasmatic | ATP [cytosol] + Folate [periplasm] + Water [cytosol] => ADP [cytosol] + Folate [cytosol] + proton [cytosol] + hydrogenphosphate [cytosol] | several | - | - | -
Formate diffusion extracellular to periplasm | Formate [extracellular space] <=> Formate [periplasm] | several | - | - | -
formate transport via diffusion, periplasmatic | Formate [periplasm] <=> Formate [cytosol] | several | - | - | -
D-Fructose diffusion extracellular to periplasm | D-Fructose [extracellular space] <=> D-Fructose [periplasm] | several | - | - | -
D-fructose transport in via proton symport reversible, periplasmatic | D-Fructose [periplasm] + proton [periplasm] <=> D-Fructose [cytosol] + proton [cytosol] | several | - | - | -
L-fucose diffusion extracellular to periplasm | L-fucose [extracellular space] <=> L-fucose [periplasm] | several | - | - | -
L-fucose transport via proton symport (2 per proton), periplasmatic | 2 L-fucose [periplasm] + proton [periplasm] <=> 2 L-fucose [cytosol] + proton [cytosol] | several | - | - | -
Fumarate diffusion extracellular to periplasm | Fumarate [extracellular space] <=> Fumarate [periplasm] | several | - | - | -
fumarate irreversible transport via symport, periplasmatic | Fumarate [periplasm] + proton [periplasm] => Fumarate [cytosol] + proton [cytosol] | several | - | - | -
Carob galactomannan, Gal:Man ratio 22/78. 220 gal, 780 man assumed diffusion extracellular to periplasm | Carob galactomannan [extracellular space] <=> Carob galactomannan [periplasm] | several | - | - | -
galacturonate transport in via proton symport, periplasmatic | D-Galacturonate [cytosol] + proton [cytosol] <=> D-Galacturonate [periplasm] + proton [periplasm] | several | - | - | -
D-Galacturonate diffusion extracellular to periplasm | D-Galacturonate [extracellular space] <=> D-Galacturonate [periplasm] | several | - | - | -
D-Galactose diffusion extracellular to periplasm | D-Galactose [extracellular space] <=> D-Galactose [periplasm] | several | - | - | -
D-galactose transport via ABC system, periplasmatic | ATP [cytosol] + D-Galactose [periplasm] + Water [cytosol] => ADP [cytosol] + D-Galactose [cytosol] + proton [cytosol] + hydrogenphosphate [cytosol] | several | 3.6.3.17 | - | -
Glucosamine 2,6-sulfate diffusion extracellular to periplasm | Glucosamine 2,6-sulfate [extracellular space] <=> Glucosamine 2,6-sulfate [periplasm] | several | - | - | -
D-Glucosamine diffusion extracellular to periplasm | D-Glucosamine [extracellular space] <=> D-Glucosamine [periplasm] | several | - | - | -
glucosamine transport (proton symport), periplasmatic | D-Glucosamine [periplasm] + proton [periplasm] <=> D-Glucosamine [cytosol] + proton [cytosol] | several | - | - | -
Konjac glucomannan, MW 77,500 (PMID:17962981), Man:Glc ~ 2:1. -> 286 man, 143 glc_D diffusion extracellular to periplasm | Konjac glucomannan [extracellular space] <=> Konjac glucomannan [periplasm] | several | - | - | -
D-glucuronate diffusion extracellular to periplasm | D-glucuronate [extracellular space] <=> D-glucuronate [periplasm] | several | - | - | -
glucuronate transport in via proton symport, periplasmatic | D-glucuronate [periplasm] + proton [periplasm] <=> D-glucuronate [cytosol] + proton [cytosol] | several | - | - | -
D-glucose diffusion extracellular to periplasm | D-glucose [extracellular space] <=> D-glucose [periplasm] | several | - | - | -
D-glucose transport via ABC system, periplasmatic | ATP [cytosol] + D-glucose [periplasm] + Water [cytosol] => ADP [cytosol] + D-glucose [cytosol] + proton [cytosol] + hydrogenphosphate [cytosol] | several | 3.6.3.17 | - | -
L-glutamine diffusion extracellular to periplasm | L-glutamine [extracellular space] <=> L-glutamine [periplasm] | several | - | - | -
L-glutamine reversible transport via proton symport, periplasmatic | L-glutamine [periplasm] + proton [periplasm] <=> L-glutamine [cytosol] + proton [cytosol] | several | - | - | -
L-glutamate diffusion extracellular to periplasm | L-glutamate [extracellular space] <=> L-glutamate [periplasm] | several | - | - | -
L-glutamate transport via proton symport, reversible, periplasmatic | L-glutamate [periplasm] + proton [periplasm] <=> L-glutamate [cytosol] + proton [cytosol] | several | - | - | -
Glycerol diffusion extracellular to periplasm | Glycerol [extracellular space] <=> Glycerol [periplasm] | several | - | - | -
Glycerol Transport via Channel, periplasmatic | Glycerol [cytosol] <=> Glycerol [periplasm] | several | - | - | -
glycogen, structure 2 (glycogenin-1,6-{7[1,4-Glc], 4[1,4-Glc]}) diffusion extracellular to periplasm | glycogen, structure 2 (glycogenin-1,6-{7[1,4-Glc], 4[1,4-Glc]}) [extracellular space] <=> glycogen, structure 2 (glycogenin-1,6-{7[1,4-Glc], 4[1,4-Glc]}) [periplasm] | several | - | - | -
glycogen, structure 4 (glycogenin-1,6-{2[1,4-Glc], [1,4-Glc]}) diffusion extracellular to periplasm | glycogen, structure 4 (glycogenin-1,6-{2[1,4-Glc], [1,4-Glc]}) [extracellular space] <=> glycogen, structure 4 (glycogenin-1,6-{2[1,4-Glc], [1,4-Glc]}) [periplasm] | several | - | - | -
glycogen, structure 5 (glycogenin-2[1,4-Glc]) diffusion extracellular to periplasm | glycogen, structure 5 (glycogenin-2[1,4-Glc]) [extracellular space] <=> glycogen, structure 5 (glycogenin-2[1,4-Glc]) [periplasm] | several | - | - | -
Glycine diffusion extracellular to periplasm | Glycine [extracellular space] <=> Glycine [periplasm] | several | - | - | -
Glycine Reversible Transport via Proton Symport, periplasmatic | Glycine [periplasm] + proton [periplasm] <=> Glycine [cytosol] + proton [cytosol] | several | - | - | -
Guanosine diffusion extracellular to periplasm | Guanosine [extracellular space] <=> Guanosine [periplasm] | several | - | - | -
Guanosine Transport in via Proton Symport Reversible, periplasmatic | Guanosine [periplasm] + proton [periplasm] <=> Guanosine [cytosol] + proton [cytosol] | several | - | - | -
Oxidized glutathione diffusion extracellular to periplasm | Oxidized glutathione [extracellular space] <=> Oxidized glutathione [periplasm] | several | - | - | -
oxidized glutathione irreversible uniport, periplasmatic | Oxidized glutathione [periplasm] => Oxidized glutathione [cytosol] | several | - | - | -
Guanine diffusion extracellular to periplasm | Guanine [extracellular space] <=> Guanine [periplasm] | several | - | - | -
guanine transport in via proton symport, periplasmatic | Guanine [periplasm] + proton [periplasm] => Guanine [cytosol] + proton [cytosol] | several | - | - | -
Water diffusion extracellular to periplasm | Water [extracellular space] <=> Water [periplasm] | several | - | - | -
H2O Transport via Diffusion, periplasmatic | Water [periplasm] <=> Water [cytosol] | several | - | - | -
Hydrogen sulfide diffusion extracellular to periplasm | Hydrogen sulfide [extracellular space] <=> Hydrogen sulfide [periplasm] | several | - | - | -
h2s transport (diffusion), periplasmatic | Hydrogen sulfide [periplasm] <=> Hydrogen sulfide [cytosol] | several | - | - | -
hydrogen transport, periplasmatic | Hydrogen [cytosol] <=> Hydrogen [periplasm] | several | - | - | -
Hydrogen diffusion extracellular to periplasm | Hydrogen [extracellular space] <=> Hydrogen [periplasm] | several | - | - | -
hyaluronan degradation product 1 diffusion extracellular to periplasm | hyaluronan degradation product 1 [extracellular space] <=> hyaluronan degradation product 1 [periplasm] | several | - | - | -
hyaluronan biosynthesis, precursor 1 diffusion extracellular to periplasm | hyaluronan biosynthesis, precursor 1 [extracellular space] <=> hyaluronan biosynthesis, precursor 1 [periplasm] | several | - | - | -
hyaluronan diffusion extracellular to periplasm | hyaluronan [extracellular space] <=> hyaluronan [periplasm] | several | - | - | -
Mercury (Hg+2) ABC transporter, periplasmatic | ATP [cytosol] + Water [cytosol] + Hg2+ [cytosol] => ADP [cytosol] + proton [cytosol] + Hg2+ [periplasm] + hydrogenphosphate [cytosol] | several | - | - | -
Hg2+ diffusion extracellular to periplasm | Hg2+ [extracellular space] <=> Hg2+ [periplasm] | several | - | - | -
L-histidine diffusion extracellular to periplasm | L-histidine [extracellular space] <=> L-histidine [periplasm] | several | - | - | -
L-histidine reversible transport via proton symport, periplasmatic | proton [periplasm] + L-histidine [periplasm] <=> proton [cytosol] + L-histidine [cytosol] | several | - | - | -
Product AS3TASE_HS2, GlcN2S-IdoA-GlcNAc-GlcA-Gal-Gal-Xyl-L-Ser (protein) diffusion extracellular to periplasm | Heparan sulfate degradation product 10 [extracellular space] <=> Heparan sulfate degradation product 10 [periplasm] | several | - | - | -
Product GAM2STASE_HS3, GlcN-IdoA-GlcNAc-GlcA-Gal-Gal-Xyl-L-Ser (protein) diffusion extracellular to periplasm | Heparan sulfate degradation product 11 [extracellular space] <=> Heparan sulfate degradation product 11 [periplasm] | several | - | - | -
Product GLCNACASE_HS2, GlcA-GlcNAc-IdoA-Gal-Gal-Xyl-L-Ser (protein) diffusion extracellular to periplasm | Heparan sulfate degradation product 12 [extracellular space] <=> Heparan sulfate degradation product 12 [periplasm] | several | - | - | -
Product GLCAASE_HS, GlcNAc-IdoA-Gal-Gal-Xyl-L-Ser (protein) diffusion extracellular to periplasm | Heparan sulfate degradation product 13 [extracellular space] <=> Heparan sulfate degradation product 13 [periplasm] | several | - | - | -
Product GLCNACASE_HS3, IdoA-Gal-Gal-Xyl-L-Ser (protein) diffusion extracellular to periplasm | Heparan sulfate degradation product 14 [extracellular space] <=> Heparan sulfate degradation product 14 [periplasm] | several | - | - | -
Product IDOURASE_HS3, Gal-Gal-Xyl-L-Ser (protein) diffusion extracellular to periplasm | Heparan sulfate degradation product 15 [extracellular space] <=> Heparan sulfate degradation product 15 [periplasm] | several | - | - | -
Product 1 HEPARL1_e, IdoA-GlcN2,6diS-GlcA-GlcN2,3,6triS diffusion extracellular to periplasm | Heparan sulfate degradation product 1 [extracellular space] <=> Heparan sulfate degradation product 1 [periplasm] | several | - | - | -
Product 2 HEPARL1_e, IdoA2S-GlcN2,6diS-IdoA2S-GlcNAc3S-GlcA-Gal-Gal-Xyl-L-Ser (protein) diffusion extracellular to periplasm | Heparan sulfate degradation product 2 [extracellular space] <=> Heparan sulfate degradation product 2 [periplasm] | several | - | - | -

Subsystem: Transport, periplasmatic